Pathway: Biosynthesis of various antibiotics - Desulfatibacillum aliphaticivorans
KEGG pathway dal00998
Organism: Desulfatibacillum aliphaticivorans (Prokaryotes > Bacteria > Thermodesulfobacteriota > Desulfatibacillum)
The steps and any description are KEGG's general ones. This genome's genes are matched to them by orthology.
Class: Metabolism > Biosynthesis of other secondary metabolites

[Reactions]
* Anthraniloyl-CoA => 2-Methylquinolin-4-ol. Anthraniloyl-CoA + 2 Malonyl-CoA <=> 2-Methylquinolin-4-ol + 3 CO2 + 3 CoA (R12049, EC 2.3.1.-). Catalysed by acyl carrier protein: Dalk_1749, Dalk_3308.
* Phosphoenolpyruvate <=> 3-Phosphonopyruvate (R00661, EC 5.4.2.9). Catalysed by phosphoenolpyruvate phosphomutase / 2-hydroxyethylphosphonate cytidylyltransferase: Dalk_1323.
* 3-Phosphonopyruvate => Phosphonoacetaldehyde. 3-Phosphonopyruvate <=> Phosphonoacetaldehyde + CO2 (R04053, EC 4.1.1.82). Catalysed by phosphonopyruvate decarboxylase: Dalk_1322.
* 2-Hydroxyethylphosphonate => Cytidine 5'-{[hydroxy(2-hydroxyethyl)phosphonoyl]phosphate}. 2-Hydroxyethylphosphonate + CTP <=> Cytidine 5'-{[hydroxy(2-hydroxyethyl)phosphonoyl]phosphate} + Diphosphate (R12498, EC 2.7.7.104). Catalysed by phosphoenolpyruvate phosphomutase / 2-hydroxyethylphosphonate cytidylyltransferase: Dalk_1323.
